Pentose and glucuronate interconversion in Sphingomonas yantingensis

Class: Carbohydrate metabolism. Proteins placed by automatic annotation (unreviewed entries).

Member: glucuronate isomerase (EC 5.3.1.12). Genes: uxaC (FHR19_001753, A0A7W9APY7)
  D-glucuronate = D-fructuronate [RHEA:13049]
  aldehydo-D-galacturonate = keto-D-tagaturonate [RHEA:27702]
Member: mannonate dehydratase (EC 4.2.1.8). Genes: FHR19_001167 (A0A7W9EH63), uxuA (FHR19_000616, A0A7W9EI54)
  D-mannonate = 2-dehydro-3-deoxy-D-gluconate + H2O [RHEA:20097]
